# Rpl12
Organism: Mus musculus (translated from human by orthology)
Identifier: P35979
Protein name: Large ribosomal subunit protein uL11

Regulation collected from pathway and interaction resources:
- Cdk2 (Cyclin-dependent kinase 2) acts on Rpl12 [HPRD, PhosphoSite, SIGNOR, iPTMnet, phosphoELM; PMID 30220558, 18847512]
- Myc (Myc proto-oncogene protein) induces transcription of Rpl12 [ENCODE-distal, ENCODE-proximal, TFactS; PMID 11085504]
- Phosphorylation at Ser38 by Cdk2 [HPRD, PhosphoSite, SIGNOR, phosphoELM; PMID 18847512]
- Binding partners, no direction known: Cbx1 [HPRD, SPIKE; PMID 16169070]